Sulfur relay system - Sphingomonas lacunae
KEGG pathway slan04122
Organism: Sphingomonas lacunae (Prokaryotes > Bacteria > Alphaproteobacteria > Sphingomonas)
The steps and any description are KEGG's general ones. This genome's genes are matched to them by orthology.
Class: Genetic Information Processing > Folding, sorting and degradation

[Interactions and regulation (reference wiring, genes placed by orthology)]
  GV829_09850 [iscS] activates sseA.
  GV829_09850 [iscS] activates GV829_14170 [moeB].

[Genes]
  GV829_09850: cysteine desulfurase [K04487; EC 2.8.1.7]
  sseA (GV829_05795): 3-mercaptopyruvate sulfurtransferase [K01011; EC 2.8.1.1, 2.8.1.2]
  mnmA (GV829_02655): tRNA 2-thiouridine(34) synthase MnmA [K00566; EC 2.8.1.13]
  GV829_14170: HesA/MoeB/ThiF family protein [K21029; EC 2.7.7.80]
